Organism: Brassica napus
Source: MapMan bin assignment (PLAZA 5.0)

Genes assigned to this bin (4):
C07p06380, C03p58030, A07p04020, A06p34170

MapMan bin: External stimuli response > pathogen > pattern-triggered immunity (PTI) network > fungal elicitor response > chitin receptor protein kinase (CEBiP)
Identifier: 26.9.1.2.2
Parent bin: External stimuli response > pathogen > pattern-triggered immunity (PTI) network > fungal elicitor response
